Polyunsaturated fatty acid biosynthesis in Certhia familiaris

Class: Lipid metabolism. Proteins placed by automatic annotation (unreviewed entries).

Other members. Genes: Fads1_1 (CERFAM_R00325, A0A851RVZ5)
